Biotin biosynthesis in Enterovibrio nigricans DSM 22720

Class: Cofactor biosynthesis. Proteins placed by automatic annotation (unreviewed entries).

Sub-pathway: 7,8-diaminononanoate from 8-amino-7-oxononanoate (SAM route)
Step 1 of 1: adenosylmethionine--8-amino-7-oxononanoate transaminase (EC 2.6.1.62). Genes: bioA (SAMN02745132_03626, A0A1T4VD28)
  (8S)-8-amino-7-oxononanoate + S-adenosyl-L-methionine = S-adenosyl-4-methylsulfanyl-2-oxobutanoate + (7R,8S)-7,8-diammoniononanoate [RHEA:16861]

Sub-pathway: biotin from 7,8-diaminononanoate
Step 1 of 2: dethiobiotin synthase (EC 6.3.3.3). Genes: bioD (SAMN02745132_03630, A0A1T4VC08)
  (7R,8S)-7,8-diammoniononanoate + CO2 + ATP = (4R,5S)-dethiobiotin + ADP + phosphate + 3 H(+) [RHEA:15805]
Step 2 of 2: biotin synthase (EC 2.8.1.6). Genes: bioB (SAMN02745132_03627, A0A1T4VBZ3)
  (4R,5S)-dethiobiotin + (sulfur carrier)-SH + 2 reduced [2Fe-2S]-[ferredoxin] + 2 S-adenosyl-L-methionine = (sulfur carrier)-H + biotin + 2 5'-deoxyadenosine + 2 L-methionine + 2 oxidized [2Fe-2S]-[ferredoxin] [RHEA:22060]

Not placed at a step:
Member: malonyl-[acyl-carrier protein] O-methyltransferase (EC 2.1.1.197). Genes: bioC (SAMN02745132_03629, A0A1T4VBZ2)
  malonyl-[ACP] + S-adenosyl-L-methionine = malonyl-[ACP] methyl ester + S-adenosyl-L-homocysteine [RHEA:17105]
Member: 8-amino-7-oxononanoate synthase (EC 2.3.1.47). Genes: bioF (SAMN02745132_03628, A0A1T4VC56)
  6-carboxyhexanoyl-[ACP] + L-alanine + H(+) = (8S)-8-amino-7-oxononanoate + holo-[ACP] + CO2 [RHEA:42288]
Member: pimeloyl-[acyl-carrier protein] methyl ester esterase (EC 3.1.1.85). Genes: bioH (SAMN02745132_01712, A0A1T4UGL2)
  6-carboxyhexanoyl-[ACP] methyl ester + H2O = 6-carboxyhexanoyl-[ACP] + methanol + H(+) [RHEA:42700]
